L-histidine biosynthesis in Cryobacterium arcticum

Class: Amino-acid biosynthesis. Proteins placed by automatic annotation (unreviewed entries).

Sub-pathway: L-histidine from 5-phospho-alpha-D-ribose 1-diphosphate
Step 1 of 9: ATP phosphoribosyltransferase (EC 2.4.2.17). Genes: hisG (PA27867_1836, A0A1B1BJH9), hisG (CTB96_13370, A0A317ZP49)
  1-(5-phospho-beta-D-ribosyl)-ATP + diphosphate = 5-phospho-alpha-D-ribose 1-diphosphate + ATP [RHEA:18473]
Step 2 of 9: phosphoribosyl-ATP diphosphatase (EC 3.6.1.31). Genes: hisE (PA27867_1837, A0A1B1BJN1), hisE (CTB96_13375, A0A317ZRE6)
  1-(5-phospho-beta-D-ribosyl)-ATP + H2O = 1-(5-phospho-beta-D-ribosyl)-5'-AMP + diphosphate + H(+) [RHEA:22828]
Step 3 of 9: phosphoribosyl-AMP cyclohydrolase (EC 3.5.4.19); phosphoribosyl-ATP diphosphatase (EC 3.6.1.31). Genes: hisI (PA27867_1834, A0A1B1BJH3), hisI (CTB96_13360, A0A317ZMM3)
  1-(5-phospho-beta-D-ribosyl)-5'-AMP + H2O = 1-(5-phospho-beta-D-ribosyl)-5-[(5-phospho-beta-D-ribosylamino)methylideneamino]imidazole-4-carboxamide [RHEA:20049]
  1-(5-phospho-beta-D-ribosyl)-ATP + H2O = 1-(5-phospho-beta-D-ribosyl)-5'-AMP + diphosphate + H(+) [RHEA:22828]
Step 4 of 9: 1-(5-phosphoribosyl)-5-[(5-phosphoribosylamino)methylideneamino]imidazole-4-carboxamide isomerase (EC 5.3.1.16). Genes: hisA (PA27867_1163, A0A1B1BHR6), hisA (CTB96_07405, A0A317ZUE9)
  1-(5-phospho-beta-D-ribosyl)-5-[(5-phospho-beta-D-ribosylamino)methylideneamino]imidazole-4-carboxamide = 5-[(5-phospho-1-deoxy-D-ribulos-1-ylimino)methylamino]-1-(5-phospho-beta-D-ribosyl)imidazole-4-carboxamide [RHEA:15469]
Step 5 of 9: imidazole glycerol-phosphate synthase (EC 4.3.2.10). Genes: hisF (PA27867_1835, A0A1B1BJP1), hisF (CTB96_13365, A0A317ZU53)
  5-[(5-phospho-1-deoxy-D-ribulos-1-ylimino)methylamino]-1-(5-phospho-beta-D-ribosyl)imidazole-4-carboxamide + L-glutamine = D-erythro-1-(imidazol-4-yl)glycerol 3-phosphate + 5-amino-1-(5-phospho-beta-D-ribosyl)imidazole-4-carboxamide + L-glutamate + H(+) [RHEA:24793]
Step 5 of 9: imidazole glycerol-phosphate synthase (EC 4.3.2.10); glutaminase (EC 3.5.1.2). Genes: hisH (PA27867_1162, A0A1B1BHV3), hisH (CTB96_07400, A0A317ZUE3)
  5-[(5-phospho-1-deoxy-D-ribulos-1-ylimino)methylamino]-1-(5-phospho-beta-D-ribosyl)imidazole-4-carboxamide + L-glutamine = D-erythro-1-(imidazol-4-yl)glycerol 3-phosphate + 5-amino-1-(5-phospho-beta-D-ribosyl)imidazole-4-carboxamide + L-glutamate + H(+) [RHEA:24793]
  L-glutamine + H2O = L-glutamate + NH4(+) [RHEA:15889]
Step 6 of 9: imidazoleglycerol-phosphate dehydratase (EC 4.2.1.19). Genes: hisB (PA27867_1161, A0A1B1BHP8), hisB (CTB96_07395, A0A317ZUD6)
  D-erythro-1-(imidazol-4-yl)glycerol 3-phosphate = 3-(imidazol-4-yl)-2-oxopropyl phosphate + H2O [RHEA:11040]
Step 7 of 9: histidinol-phosphate transaminase (EC 2.6.1.9). Genes: hisC (PA27867_1160, A0A1B1BI38), hisC (CTB96_07390, A0A317ZYA4)
  L-histidinol phosphate + 2-oxoglutarate = 3-(imidazol-4-yl)-2-oxopropyl phosphate + L-glutamate [RHEA:23744]
Step 9 of 9: histidinol dehydrogenase (EC 1.1.1.23). Genes: hisD (PA27867_1597, A0A1B1BJ18), hisD (CTB96_12080, A0A317ZLT0)
  L-histidinol + 2 NAD(+) + H2O = L-histidine + 2 NADH + 3 H(+) [RHEA:20641]
